Arsenic metabolism and reactive oxygen species generation
Organism: Sus scrofa. WikiPathways WP5233.
This pathway was inferred from Homo sapiens pathway WP5233.gpml (WP5233_r139842) with a 83.0% conversion rate.
Classified as: classic metabolic pathway; cancer

This pathway represents the arsenic-induced ROS formation which may lead to carcinogenic effects.

How the pathway is wired:
- S-adenosylmethionine -> AS3MT
- AS3MT -> SAH
- GSH -> GSTO1
- GSTO1 -> GSSG
- (ND1, SDHA, COA3, UQCRFS1, ATP1A1) -> O2·– [mitochondria] (dashed line)
- O2·– [mitochondria] -> O2·– [mitochondria] (dashed line)
- O2·– [mitochondria] -> H₂O₂ [mitochondria] (promoted by SOD2 [mitochondria]; dashed line)
- O2·– [mitochondria] -> VDAC1 (dashed line)
- H₂O₂ [mitochondria] is linked to H₂O₂
- H₂O₂ -> H₂O (promoted by CAT)
- VDAC1 -> O₂·–
- O₂·– -> H₂O₂ (promoted by SOD1)
- Arsenic -> Arsenic(5+)
- Arsenic(5+) + GSH => Arsenic(3+) + GSSG
- Arsenic(3+) => MMA (V) (catalysed by AS3MT)
- MMA (V) => MMA (III) (catalysed by GSTO1)
- MMA (III) -| SDHA [mitochondria]
- MMA (III) -| COA3 [mitochondria]
- MMA (III) => DMA (V) (catalysed by AS3MT)
- DMA (V) + GSH => DMA (III) + GSSG
- DMA (III) -| UQCRFS1 [mitochondria]
- ROS -> Activation of oncogenic pathways (dashed line)

Also drawn, without a connecting line: Mitochondrial dysfunction [mitochondria]

Members (11): ND1, VDAC1, SDHA, COA3, SOD2, UQCRFS1, CAT, GSTO1, SOD1, AS3MT, ATP1A1

Compounds: ROS, MMA (V), Arsenic, MMA (III), S-adenosylmethionine, DMA (III), Arsenic(3+), O2·–, Arsenic(5+), GSSG, GSH, H₂O, SAH, DMA (V), H₂O₂, O₂·–

Linked pathways: OXPHOS
References:
- Jomova K et al. (2011) Arsenic: toxicity, oxidative stress and human disease. J Appl Toxicol. PMID 21321970